One subsystem of EMBL GEMs Alkalispirochaeta odontotermitis JC202, a genome-scale metabolic model of Alkalispirochaeta odontotermitis JC202: 11 reactions and 12 genes.
The model file names no subsystems; reactions are grouped by the subsystem or pathway that their identifiers have in BiGG, VMH, KEGG or MetaCyc, so a group may be only a fragment of its pathway.

1. Alanyl aminopeptidase (cys-gly), EC 3.4.13.18
   Cys-Gly + H2O -> L-Cysteine + Glycine  (cytosol)
   Genes: WP_037561180.1

2. Cysteine synthase  Thiosulfate, EC 2.5.1.47, 2.5.1.49, 4.2.99.8
   O-Acetyl-L-serine + Reduced thioredoxin + Thiosulfate <-> Acetate + L-Cysteine + H+ + Sulfite + Oxidized thioredoxin  (cytosol)
   Genes: WP_037564240.1

3. Cysteine desulfurase
   L-Cysteine -> L-Alanine + Sulfur  (cytosol)
   Genes: WP_037561180.1

4. Sulfate adenyltransferase, EC 2.7.7.4
   ATP + GTP + H2O + Sulfate -> Adenosine 5'-phosphosulfate + GDP + Phosphate + Diphosphate  (cytosol)
   Genes: WP_037560382.1

5. Adenylyl-sulfate kinase, EC 2.7.1.25
   Adenosine 5'-phosphosulfate + ATP -> ADP + H+ + 3'-Phosphoadenylyl sulfate  (cytosol)
   Genes: WP_037560527.1 or WP_081950076.1

6. Phosphoadenylyl-sulfate reductase (thioredoxin), EC 1.8.4.8
   3'-Phosphoadenylyl sulfate + Reduced thioredoxin -> 2 H+ + Adenosine 3',5'-bisphosphate + Sulfite + Oxidized thioredoxin  (cytosol)
   Genes: WP_052080089.1

7. 3',5'-bisphosphate nucleotidase, EC 3.1.3.7
   H2O + Adenosine 3',5'-bisphosphate -> AMP + Phosphate  (cytosol)
   Genes: WP_037563544.1

8. S-sulfo-L-cysteine sulfite lyase
   2 Reduced glutathione + S-Sulfo-L-cysteine -> L-Cysteine + Oxidized glutathione + H+ + Sulfite  (cytosol)

9. Serine O-acetyltransferase, EC 2.3.1.30
   Acetyl-CoA + L-Serine <-> O-Acetyl-L-serine + CoA  (cytosol)
   Genes: WP_037560738.1

10. Cysteine synthase, EC 2.5.1.65
   O-Acetyl-L-serine + Hydrogen sulfide -> Acetate + L-Cysteine + H+  (cytosol)
   Genes: WP_037560739.1 or WP_037562658.1 or WP_037562660.1 or WP_052079744.1

11. Cysteine synthase, EC 2.5.1.47, 2.5.1.65
   O-Acetyl-L-serine + Hydrogen sulfide -> Acetate + L-Cysteine  (cytosol)
   Genes: WP_037564240.1

Subsystem: Cysteine Metabolism